UDP-N-acetyl-alpha-D-glucosamine biosynthesis in Kineosphaera limosa NBRC 100340

Class: Nucleotide-sugar biosynthesis. Proteins placed by automatic annotation (unreviewed entries).

Sub-pathway: UDP-N-acetyl-alpha-D-glucosamine from N-acetyl-alpha-D-glucosamine 1-phosphate
Step 1 of 1: UDP-N-acetylglucosamine diphosphorylase (EC 2.7.7.23); glucosamine-1-phosphate N-acetyltransferase (EC 2.3.1.157). Genes: glmU (KILIM_001_00020, K6W4B7)
  N-acetyl-alpha-D-glucosamine 1-phosphate + UTP + H(+) = UDP-N-acetyl-alpha-D-glucosamine + diphosphate [RHEA:13509]
  alpha-D-glucosamine 1-phosphate + acetyl-CoA = N-acetyl-alpha-D-glucosamine 1-phosphate + CoA + H(+) [RHEA:13725]
